One subsystem of KBase model GCF_000789255.1, a genome-scale metabolic model of Geoglobus acetivorans: 29 reactions and 22 genes.
The model file names no subsystems; reactions are grouped by the subsystem or pathway that their identifiers have in BiGG, VMH, KEGG or MetaCyc, so a group may be only a fragment of its pathway.

reaction | equation | compartment | EC | gene rule | PMID
ATP:AMP phosphotransferase | ATP + AMP + H+ <=> 2 ADP | cytosol | 2.7.4.3 | GACE_RS02005 | -
1-(5-Phospho-D-ribosyl)-5-amino-4-imidazolecarboxylate carboxy-lyase | H+ + 5'-Phosphoribosyl-4-carboxy-5-aminoimidazole => CO2 + AIR | cytosol | 4.1.1.21 | GACE_RS02780 or GACE_RS02780 | -
2-(Formamido)-N1-(5-phosphoribosyl)acetamidine cyclo-ligase (ADP-forming) | ATP + 5'-Phosphoribosylformylglycinamidine <=> ADP + Phosphate + H+ + AIR | cytosol | 6.3.3.1 | purM | -
rxn04457 | 5-Hydroxy-2-oxo-4-ureido-2,5-dihydro-1H-imidazole-5-carboxylate => CO2 + (R)-Allantoin | cytosol | - | - | -
AMP:diphosphate phospho-D-ribosyltransferase | PRPP + Adenine => PPi + AMP + H+ | cytosol | 2.4.2.7, 2.4.2.8 | hpt | -
5-phosphoribosylamine:diphosphate phospho-alpha-D-ribosyltransferase (glutamate-amidating) | H2O + L-Glutamine + PRPP => PPi + L-Glutamate + H+ + 5-Phosphoribosylamine | cytosol | 2.4.2.14 | purF | -
5-Phospho-D-ribosylamine:glycine ligase (ADP-forming) | ATP + Glycine + 5-Phosphoribosylamine => ADP + Phosphate + H+ + GAR | cytosol | 6.3.4.13 | purD | -
ATP:GDP phosphotransferase | ATP + GDP <=> ADP + GTP | cytosol | 2.7.4.6 | ndk | -
IMP:L-aspartate ligase (GDP-forming) | GTP + L-Aspartate + IMP => Phosphate + GDP + 2 H+ + Adenylosuccinate | cytosol | 6.3.4.4 | GACE_RS05275 | -
N6-(1,2-dicarboxyethyl)AMP AMP-lyase (fumarate-forming) | Adenylosuccinate <=> AMP + Fumarate | cytosol | 4.3.2.2 | purB | -
1-(5'-Phosphoribosyl)-5-amino-4-(N-succinocarboxamide)-imidazole AMP-lyase | SAICAR <=> H+ + Fumarate + AICAR | cytosol | 4.3.2.2 | purB | -
5-formaminoimidazole-4-carboxamide-1-beta-D-ribofuranosyl 5'-monophosphate synthetase | ATP + Formate + AICAR => ADP + Phosphate + FAICAR | cytosol | 6.3.4.-, 6.3.4.23 | - | -
IMP 1,2-hydrolase (decyclizing) | H2O + IMP <=> FAICAR | cytosol | 2.1.2.3, 3.5.4.10 | GACE_RS10025 and GACE_RS09610 | -
GMP:diphosphate 5-phospho-alpha-D-ribosyltransferase | PRPP + Guanine => PPi + H+ + GMP | cytosol | 2.4.2.22, 2.4.2.7, 2.4.2.8 | GACE_RS01490 | -
ATP:GMP phosphotransferase | ATP + H+ + GMP => ADP + GDP | cytosol | 2.7.4.8 | - | -
1-(5-Phosphoribosyl)-5-amino-4-carboxyimidazole:L-aspartate ligase (ADP-forming) | ATP + L-Aspartate + 5'-Phosphoribosyl-4-carboxy-5-aminoimidazole => ADP + Phosphate + H+ + SAICAR | cytosol | 6.3.2.6 | purC | -
XMP:pyrophosphate phosphoribosyltransferase | PRPP + XAN => PPi + H+ + XMP | cytosol | 2.4.2.22, 2.4.2.8 | GACE_RS01490 | -
ATP:IDP phosphotransferase | ATP + IDP <=> ADP + ITP | cytosol | 2.7.4.6 | ndk | -
ATP:dGDP phosphotransferase | ATP + dGDP <=> ADP + dGTP | cytosol | 2.7.4.6 | ndk | -
ADPribose ribophosphohydrolase | H2O + ADPribose => AMP + 2 H+ + ribose-5-phosphate | cytosol | 3.6.1.-, 3.6.1.13, 3.6.1.21 | GACE_RS05050 and GACE_RS04685 | -
ATP:sulfate adenylyltransferase | ATP + Sulfate <=> PPi + APS | cytosol | 2.7.7.4 | GACE_RS05380 and sat | -
ATP:adenylylsulfate 3'-phosphotransferase | ATP + APS <=> ADP + 3-phosphoadenylylsulfate + H+ | cytosol | 2.7.1.25 | cysC | -
ATP diphosphate-lyase (cyclizing; 3',5'-cyclic-AMP-forming) | ATP => PPi + H+ + cAMP | cytosol | 4.6.1.1 | cyaB or cyaB | -
ATP:dAMP phosphotransferase | ATP + H+ + dAMP <=> ADP + dADP | cytosol | 2.7.4.11, 2.7.4.3 | GACE_RS02005 | -
ATP:dADP phosphotransferase | ATP + dADP <=> ADP + dATP | cytosol | 2.7.4.6 | ndk | -
5'-Phosphoribosylformylglycinamide:L-glutamine amido-ligase (ADP-forming) | H2O + ATP + L-Glutamine + N-Formyl-GAR => ADP + Phosphate + L-Glutamate + H+ + 5'-Phosphoribosylformylglycinamidine | cytosol | 6.3.5.3 | purL and purS and purQ | -
2'-Deoxyadenosine 5'-triphosphate:oxydized-thioredoxin 2'-oxidoreductase | ATP + trdrd => H2O + dATP + trdox | cytosol | 1.17.4.2 | - | -
inosine-5'-phosphate:NADP+ oxidoreductase (aminating) | NADP + NH3 + IMP => NADPH + 2 H+ + GMP | cytosol | 1.6.6.8, 1.7.1.7 | - | -
2'-Deoxyguanosine 5'-triphosphate:oxydized-thioredoxin 2'-oxidoreductase | GTP + trdrd => H2O + dGTP + trdox | cytosol | 1.17.4.2 | - | -

Genes: purB, cysC, GACE_RS02005, GACE_RS02780, hpt, purF, ndk, GACE_RS05275, GACE_RS01490, purC, GACE_RS10025, GACE_RS09610, GACE_RS05050, GACE_RS04685, purD, GACE_RS05380, sat, cyaB, purM, purL, purS, purQ

Subsystem: Purine metabolism